Inositol phosphate metabolism in Glutamicibacter sp.
Subsystem of Glutamicibacter_sp__S15_bc15__testmultiplegenomes_RAST_fbamodel_SEED_model (TheMEMOLab/SalmonMicrobialGenomeAtlas_SMGA), a genome-scale metabolic model of Glutamicibacter sp.. It holds 6 reactions and 7 genes.
The model file names no subsystems; reactions are grouped by the subsystem or pathway that their identifiers have in BiGG, VMH, KEGG or MetaCyc, so a group may be only a fragment of its pathway.

reaction | equation | compartment | EC | gene rule | PMID
rxn00881_c0: 1D myo Inositol 1 phosphate phosphohydrolase | H2O + Inositol 1-phosphate -> Phosphate + L-Inositol | cytosol_0 | 3.1.3.25 | Glutamicibacter_sp._S15_bc15__testmultiplegenomes.RAST.CDS.1126 or Glutamicibacter_sp._S15_bc15__testmultiplegenomes.RAST.CDS.1392 | -
rxn03023_c0: ATP:5-dehydro-2-deoxy-D-gluconate 6-phosphotransferase | ATP + 5-Dehydro-2-deoxy-D-gluconate -> ADP + H+ + DKHP | cytosol_0 | 2.7.1.92 | Glutamicibacter_sp._S15_bc15__testmultiplegenomes.RAST.CDS.426 or Glutamicibacter_sp._S15_bc15__testmultiplegenomes.RAST.CDS.427 | -
rxn01176_c0: 2 Deoxy 5 keto D gluconic acid 6 phosphate Dihydroxyacetone phosphate lyase | DKHP <-> Glycerone-phosphate + 3-Oxopropanoate | cytosol_0 | 4.1.2.29 | Glutamicibacter_sp._S15_bc15__testmultiplegenomes.RAST.CDS.425 | -
rxn12146_c0: 5 Deoxy glucuranate isomerase | 5-Deoxy glucuronic acid <-> DKH | cytosol_0 | 5.3.1.- | Glutamicibacter_sp._S15_bc15__testmultiplegenomes.RAST.CDS.414 | -
rxn00882_c0: 1D myo Inositol 4 phosphate phosphohydrolase | H2O + Inositol 4-phosphate -> Phosphate + L-Inositol | cytosol_0 | 3.1.3.25 | Glutamicibacter_sp._S15_bc15__testmultiplegenomes.RAST.CDS.1126 or Glutamicibacter_sp._S15_bc15__testmultiplegenomes.RAST.CDS.1392 | -
rxn02007_c0: 2,4,6/3,5-Pentahydroxycyclohexanone hydro-lyase | 2-Inosose -> H2O + DKDI | cytosol_0 | 4.2.1.44 | Glutamicibacter_sp._S15_bc15__testmultiplegenomes.RAST.CDS.422 | -